4 hydroxyphenylacetate catabolism in Bacillus koreensis DSM 16467
Subsystem of EMBL GEMs Bacillus koreensis DSM 16467, a genome-scale metabolic model of Bacillus koreensis DSM 16467. It holds 8 reactions and 4 genes.
The model file names no subsystems; reactions are grouped by the subsystem or pathway that their identifiers have in BiGG, VMH, KEGG or MetaCyc, so a group may be only a fragment of its pathway.

1. 4 hydroxyphenylacetate 3 monooxygenase FADH2, EC 1.14.14.9
   FADH2 + O2 + 4-Hydroxyphenylacetate → FAD + H2O + 3-4-Dihydroxyphenylacetate  (cytosol)
   Genes: WP_053401141.1

2. 3 4 dihydroxyphenylacetate 2 3 dioxygenase, EC 1.13.11.15
   O2 + 3-4-Dihydroxyphenylacetate → H+ + 2-Hydroxy-5-carboxymethylmuconate-Semialdehyde  (cytosol)

3. 4 carboxy 2 hydroxymuconate 6 semialdehyde dehydrogenase, EC 1.2.1.60
   H2O + NAD+ + 2-Hydroxy-5-carboxymethylmuconate-Semialdehyde → 2 H+ + NADH + 5-Carboxymethyl-2-hydroxymuconate  (cytosol)
   Genes: WP_053401142.1

4. 5 carboxymethyl 2 hydroxymuconate delta isomerase, EC 5.3.3.10
   5-Carboxymethyl-2-hydroxymuconate → 5-Carboxy-2-oxohept-3-enedioate  (cytosol)
   Genes: WP_053401147.1

5. 5 carboxy 2 oxohept 3 enedioate decarboxylation
   H+ + 5-Carboxy-2-oxohept-3-enedioate → CO2 + 2-Hydroxyhepta-2-4-dienedioate  (cytosol)
   Genes: WP_053401145.1

6. 2hh24dd hydratase
   H2O + 2-Hydroxyhepta-2-4-dienedioate → 4-Hydroxy-2-ketopimelate  (cytosol)

7. 4h2kpi Lyase, EC 4.1.2.52
   4-Hydroxy-2-ketopimelate → Pyruvate + Succinic semialdehyde  (cytosol)

8. 4 hydroxyphenylacetate 3 monooxygenase nadh, EC 1.14.14.9
   H+ + NADH + O2 + 4-Hydroxyphenylacetate → H2O + NAD+ + 3-4-Dihydroxyphenylacetate  (cytosol)
   Genes: WP_053401141.1

Genes: WP_053401141.1, WP_053401142.1, WP_053401147.1, WP_053401145.1